Spermidine biosynthesis in Paenibacillus larvae subsp. larvae DSM 25430

Class: Amine and polyamine biosynthesis. Proteins placed by automatic annotation (unreviewed entries).

Sub-pathway: spermidine from putrescine
Step 1 of 1: spermidine synthase (EC 2.5.1.16). Genes: speE (ERIC2_c39070, V9WEP6)
  S-adenosyl 3-(methylsulfanyl)propylamine + putrescine = S-methyl-5'-thioadenosine + spermidine + H(+) [RHEA:12721]
